Organism: Deinococcus radiophilus. Proteins placed by automatic annotation (unreviewed entries).

Sub-pathway: agmatine from L-arginine
Step 1 of 1: arginine decarboxylase (EC 4.1.1.19). Genes: speA (EJ104_03135, A0A3S0RIW5)
  L-arginine + H(+) = agmatine + CO2 [RHEA:17641]

Pathway: agmatine biosynthesis (amine and polyamine biosynthesis) in Deinococcus radiophilus.
